# Protein biosynthesis > organelle machinery > mitochondrial ribosome > large ribosomal subunit proteome > component mtRPL36

Organism: Coffea canephora
Source: MapMan bin assignment (PLAZA 5.0)

Genes assigned to this bin (1):
- Cc06_g08400

Identifier: 17.7.1.1.29
Parent bin: Protein biosynthesis > organelle machinery > mitochondrial ribosome > large ribosomal subunit proteome
